Organism: Medicago truncatula
Source: MapMan bin assignment (PLAZA 5.0)

Subgroup 1 (4):
Medtr2g083180, Medtr3g051950, Medtr4g046733, Medtr5g092820

Subgroup 2 (2):
Medtr3g005520, Medtr8g028180

MapMan bin: Protein biosynthesis > translation initiation > Pre-Initiation Complex (PIC) module > eIF1 PIC assembly factor activity
Identifier: 17.4.1.1
Parent bin: Protein biosynthesis > translation initiation > Pre-Initiation Complex (PIC) module
Child terms with annotated genes: Protein biosynthesis > translation initiation > Pre-Initiation Complex (PIC) module > eIF1 PIC assembly factor activity > assembly factor (eIF1) (4); Protein biosynthesis > translation initiation > Pre-Initiation Complex (PIC) module > eIF1 PIC assembly factor activity > assembly factor (eIF1A) (2)
